cardiolipin biosynthesis II

Organism: Eucalyptus grandis
Source: EgrandisCyc enzyme list, placed on PMN pathways by enzyme name (computationally predicted pathway/genome database)

Steps:
1. a CDP-diacylglycerol + sn-glycerol 3-phosphate => CMP + a phosphatidylglycerophosphate + H+ (EC 2.7.8.5; PHOSPHAGLYPSYN-RXN)
   enzyme: phosphatidylglycerophosphate synthase, encoded by Eucgr.G02785, Eucgr.J01141
2. a phosphatidylglycerophosphate + H2O => a phosphatidylglycerol + phosphate (EC 3.1.3.27; PGPPHOSPHA-RXN)
   enzyme: phosphatidylglycerophosphatase, encoded by Eucgr.K01200
3. a CDP-diacylglycerol + a phosphatidylglycerol => a cardiolipin + CMP + H+ (EC 2.7.8.41; RXN-8141)
   enzyme: cardiolipin synthase, encoded by Eucgr.D01306

Genes (4): Eucgr.G02785, Eucgr.J01141, Eucgr.K01200, Eucgr.D01306

Identifier: PWY-5269
Pathway class: Cardiolipin Biosynthesis
Linked pathways: a CDP-diacylglycerol -> CDP-diacylglycerol biosynthesis I
Evidence in the reference record: computational

Summary (from the reference record of this pathway):
a cardiolipin is an anionic membrane phospholipid. Along with phosphatidylglycerol, the anionic lipids are important for the biogenesis and function of membranes. Cardiolipin is present in the plasma membrane of bacteria and in the mitochondrial membrane in eukaryotes. A main difference exists between bacterial and eukaryotic cardiolipin biosynthesis; In bacteria cardiolipin is formed by the condensation of two molecules of a phosphatidylglycerol, while in eukaryotes it is formed from one molecule of a CDP-diacylglycerol and one molecule of a phosphatidylglycerol. In all eukaryotes, cardiolipin biosynthesis occurs in the inner mitochondrial membrane [PMID 15811335]. In mung bean mitochondria, the phosphatidylglycerolphosphate phosphatase activity is much higher than the phosphatidylglycerolphosphate synthase activity, resulting in a quick turn over of phosphatidylglycerolphosphate to phosphatidylglycerol [PMID 12232283]. In fact, phosphatidylglycerolphosphate is not detected in mitochondrial membranes of mung beans. It is noteworthy that, in addition to being synthesized in mitochondria, phosphatidylglycerol may also be imported from the endoplasmic reticulum to serve as the cardiolipin precursor [PMID 12609031]. The reaction catalyzed by phosphatidylglycerolphosphate synthase is the rate-limiting step of cardiolipin biosynthesis.
